DNA replication in Halovibrio variabilis

Class: Genetic information processing. Proteins placed by automatic annotation (unreviewed entries).

Member: ribonucleoside-diphosphate reductase (EC 1.17.4.1). Genes: nrdE (HVA01_11350, A0A511ULM5), nrdF (HVA01_11340, A0A511UP85)
  a 2'-deoxyribonucleoside 5'-diphosphate + [thioredoxin]-disulfide + H2O = a ribonucleoside 5'-diphosphate + [thioredoxin]-dithiol [RHEA:23252]
